# Homologous recombination - Hungateiclostridiaceae bacterium KB18
KEGG pathway ruk03440
Organism: Hungateiclostridiaceae bacterium KB18 (Prokaryotes > Bacteria > Clostridia > unclassified Oscillospiraceae)
Projected from a reference pathway through KEGG orthologs, so not all of it need apply to this organism.
Class: Genetic Information Processing > Replication and repair

[Genes]
* A4V00_06680: single-stranded-DNA-specific exonuclease RecJ [K07462; EC 3.1.-.-]
* A4V00_02755: hypothetical protein [K03111]
* A4V00_03335: single-stranded DNA-binding protein [K03111]
* A4V00_06590: single-stranded DNA-binding protein [K03111]
* A4V00_11620: hypothetical protein [K03111]
* A4V00_17705: hypothetical protein [K03111]
* A4V00_08905: DNA replication and repair protein RecF [K03629]
* A4V00_12745: DNA repair protein RecO [K03584]
* A4V00_14730: recombination protein RecR [K06187]
* A4V00_09910: recombinase RecA [K03553]
* A4V00_13420: DNA polymerase I [K02335; EC 2.7.7.7]
* A4V00_10765: Holliday junction branch migration protein RuvA [K03550]
* A4V00_10780: Holliday junction branch migration DNA helicase RuvB [K03551; EC 5.6.2.4]
* A4V00_10760: crossover junction endodeoxyribonuclease RuvC [K01159; EC 3.1.21.10]
* A4V00_09765: DNA helicase RecG [K03655; EC 5.6.2.4]
* A4V00_10460: hypothetical protein [K03655; EC 5.6.2.4]
* A4V00_02700: hypothetical protein [K03581; EC 3.1.11.5]
* A4V00_03195: hypothetical protein [K03581; EC 3.1.11.5]
* A4V00_11670: hypothetical protein [K03581; EC 3.1.11.5]
* A4V00_04995: helicase [K03581; EC 3.1.11.5]
* A4V00_18895: DNA polymerase III subunit alpha [K02337; EC 2.7.7.7]
* A4V00_16690: PolC-type DNA polymerase III [K03763; EC 2.7.7.7]
* A4V00_08915: DNA polymerase III subunit beta [K02338; EC 2.7.7.7]
* A4V00_14740: DNA polymerase III subunit gamma/tau [K02343; EC 2.7.7.7]
* A4V00_10200: DNA polymerase III subunit delta [K02340; EC 2.7.7.7]
* A4V00_11035: ATP-binding protein [K02341; EC 2.7.7.7]
* A4V00_02395: primosomal protein N' [K04066; EC 5.6.2.4]
